# Carbohydrate metabolism > starch metabolism > degradation > maltose metabolism > cytosolic glucanotransferase (DPE2)

Organism: Setaria italica
Source: MapMan bin assignment (PLAZA 5.0)

Genes assigned to this bin (2):
- Seita.2G422000
- Seita.9G532500

Identifier: 3.2.3.5.1
Parent bin: Carbohydrate metabolism > starch metabolism > degradation > maltose metabolism
